NAD(+) biosynthesis in Cairina moschata

Class: Cofactor biosynthesis. Proteins placed by automatic annotation (unreviewed entries).

Sub-pathway: nicotinamide D-ribonucleotide from 5-phospho-alpha-D-ribose 1-diphosphate and nicotinamide
Step 1 of 1: nicotinamide phosphoribosyltransferase (EC 2.4.2.12). Genes: ENSCMMG00000002261.1 (A0A8C3B995)
  beta-nicotinamide D-ribonucleotide + diphosphate = 5-phospho-alpha-D-ribose 1-diphosphate + nicotinamide + H(+) [RHEA:16149]

Sub-pathway: nicotinate D-ribonucleotide from nicotinate
Step 1 of 1: nicotinate phosphoribosyltransferase (EC 6.3.4.21). Genes: ENSCMMG00000005770.1 (A0A8C3BTA2)
  5-phospho-alpha-D-ribose 1-diphosphate + nicotinate + ATP + H2O = nicotinate beta-D-ribonucleotide + ADP + phosphate + diphosphate [RHEA:36163]

Sub-pathway: deamido-NAD(+) from nicotinate D-ribonucleotide
Step 1 of 1: nicotinate-nucleotide adenylyltransferase (EC 2.7.7.18); nicotinamide-nucleotide adenylyltransferase (EC 2.7.7.1). Genes: ENSCMMG00000006216.1 (A0A8C3BV53), ENSCMMG00000009031.1 (A0A8C3C208), ENSCMMG00000000529.1 (A0A8C3GCZ5)
  nicotinate beta-D-ribonucleotide + ATP + H(+) = deamido-NAD(+) + diphosphate [RHEA:22860]
  beta-nicotinamide D-ribonucleotide + ATP + H(+) = diphosphate + NAD(+) [RHEA:21360]

Sub-pathway: NAD(+) from deamido-NAD(+) (L-Gln route)
Step 1 of 1: NAD(+) synthase (glutamine-hydrolyzing) (EC 6.3.5.1). Genes: ENSCMMG00000003171.1 (A0A8C3BFU4)
  deamido-NAD(+) + L-glutamine + ATP + H2O = L-glutamate + AMP + diphosphate + NAD(+) + H(+) [RHEA:24384]

Sub-pathway: quinolinate from L-kynurenine
Step 1 of 3: kynurenine 3-monooxygenase (EC 1.14.13.9). Genes: KMO (A0A8C3B8X4)
  L-kynurenine + NADPH + O2 + H(+) = 3-hydroxy-L-kynurenine + NADP(+) + H2O [RHEA:20545]
Step 2 of 3: kynureninase (EC 3.7.1.3). Genes: KYNU (A0A8C3C359)
  3-hydroxy-L-kynurenine + H2O = 3-hydroxyanthranilate + L-alanine + H(+) [RHEA:25143]
  L-kynurenine + H2O = anthranilate + L-alanine + H(+) [RHEA:16813]
Step 3 of 3: 3-hydroxyanthranilate 3,4-dioxygenase (EC 1.13.11.6). Genes: HAAO (A0A8C3CW32)
  3-hydroxyanthranilate + O2 = (2Z,4Z)-2-amino-3-carboxymuconate 6-semialdehyde [RHEA:17953]

Not placed at a step:
Other members. Genes: ENSCMMG00000006903.1 (A0A8C3BWA9)
